Organism: Parashewanella curva. Proteins placed by automatic annotation (unreviewed entries).

Member: galactokinase (EC 2.7.1.6). Genes: galK (D5018_04550, A0A3L8PZL8)
  alpha-D-galactose + ATP = alpha-D-galactose 1-phosphate + ADP + H(+) [RHEA:13553]
Member: UDP-glucose--hexose-1-phosphate uridylyltransferase (EC 2.7.7.12). Genes: D5018_04545 (A0A3L8Q027)
  alpha-D-galactose 1-phosphate + UDP-alpha-D-glucose = alpha-D-glucose 1-phosphate + UDP-alpha-D-galactose [RHEA:13989]
Member: UDP-glucose 4-epimerase (EC 5.1.3.2). Genes: galE (D5018_04555, A0A3L8PZS8), galE (D5018_01540, A0A3L8Q3Q9)
  UDP-alpha-D-glucose = UDP-alpha-D-galactose [RHEA:22168]

Pathway: galactose metabolism (carbohydrate metabolism) in Parashewanella curva.
